Organism: Candidatus Marinarcus aquaticus. Proteins placed by automatic annotation (unreviewed entries).

Sub-pathway: 5-aminolevulinate from L-glutamyl-tRNA(Glu)
Step 1 of 2: glutamyl-tRNA reductase (EC 1.2.1.70). Genes: hemA (CRV04_07125, A0A4Q0XR96)
  (S)-4-amino-5-oxopentanoate + tRNA(Glu) + NADP(+) = L-glutamyl-tRNA(Glu) + NADPH + H(+) [RHEA:12344]
Step 2 of 2: glutamate-1-semialdehyde 2,1-aminomutase (EC 5.4.3.8). Genes: hemL (CRV04_02315, A0A4Q0XTN3)
  (S)-4-amino-5-oxopentanoate = 5-aminolevulinate [RHEA:14265]

Sub-pathway: coproporphyrinogen-III from 5-aminolevulinate
Step 1 of 4: porphobilinogen synthase (EC 4.2.1.24). Genes: CRV04_04420 (A0A4Q0XUL2)
  2 5-aminolevulinate = porphobilinogen + 2 H2O + H(+) [RHEA:24064]
Step 2 of 4: hydroxymethylbilane synthase (EC 2.5.1.61). Genes: hemC (CRV04_08580, A0A4Q0XPR6)
  4 porphobilinogen + H2O = hydroxymethylbilane + 4 NH4(+) [RHEA:13185]
Step 4 of 4: uroporphyrinogen decarboxylase (EC 4.1.1.37). Genes: hemE (CRV04_10840, A0A4Q0XN35)
  uroporphyrinogen III + 4 H(+) = coproporphyrinogen III + 4 CO2 [RHEA:19865]

Sub-pathway: protoporphyrinogen-IX from coproporphyrinogen-III (AdoMet route)
Step 1 of 1: coproporphyrinogen dehydrogenase (EC 1.3.98.3). Genes: hemN (CRV04_04455, A0A4Q0XWL7)
  coproporphyrinogen III + 2 S-adenosyl-L-methionine = protoporphyrinogen IX + 2 5'-deoxyadenosine + 2 L-methionine + 2 CO2 [RHEA:15425]

Sub-pathway: protoporphyrin-IX from protoporphyrinogen-IX
Step 1 of 1. Genes: CRV04_05645 (A0A4Q0XQF4)
  protoporphyrinogen IX + 3 A = protoporphyrin IX + 3 AH2 [RHEA:62000]

Pathway: protoporphyrin-IX biosynthesis (porphyrin-containing compound metabolism) in Candidatus Marinarcus aquaticus.
